Organism: Mycolicibacter sinensis JDM601, genome GCF_000214155.1 (Actinomycetota); 9 of 13 orthologous groups of one pathway present.

- PanB, Ketopantoate hydroxymethyltransferase (COG0413; EC 2.1.2.11): JDM601_RS08475 (WP_041317696.1, 283 aa)
- PanE, Ketopantoate reductase (COG1893; EC 1.1.1.169): JDM601_RS07135 (WP_013828345.1, 309 aa)
- PanD, Aspartate 1-decarboxylase (COG0853; EC 4.1.1.11): JDM601_RS19415 (WP_013830813.1, 138 aa)
- GadA, Aspartate 1-decarboxylase (COG0076; EC 4.1.1.11): JDM601_RS07830 (WP_013828484.1, 470 aa), JDM601_RS16270 (WP_013830174.1, 461 aa)
- PanC, Pantothenate synthetase (pantoate--beta-alanine ligase, AMP-forming) (COG0414; EC 6.3.2.1): JDM601_RS19420 (WP_041320306.1, 315 aa)
- CoaA, Pantothenate kinase (COG1072; EC 2.7.1.33): JDM601_RS05245 (WP_041319604.1, 312 aa)
- CoaBC, Phosphopantothenoylcysteine synthetase (COG0452; EC 4.1.1.36;EC 6.3.2.5): JDM601_RS11590 (WP_013829237.1, 414 aa)
- CoaD, Phosphopantetheine adenylyltransferase (COG0669; EC 2.7.7.3): JDM601_RS13410 (WP_013829597.1, 159 aa)
- CoaE, Dephospho-CoA kinase (COG0237; EC 2.7.1.24): JDM601_RS09135 (WP_013828742.1, 373 aa)
Not found in this genome: aPPS (COG1701), PanK (COG5146), PoK (COG1829), CAB4 (COG1019)

Pathway or system: Pantothenate/CoA biosynthesis.
